S-adenosyl-L-methionine biosynthesis in Saccharothrix saharensis

Class: Amino-acid biosynthesis. Proteins placed by automatic annotation (unreviewed entries).

Sub-pathway: S-adenosyl-L-methionine from L-methionine
Step 1 of 1: methionine adenosyltransferase (EC 2.5.1.6). Genes: metK (FHX81_2185, A0A543JAP3), metK (FHX81_6625, A0A543JN29), metK (FHX81_6945, A0A543JNT0)
  L-methionine + ATP + H2O = S-adenosyl-L-methionine + phosphate + diphosphate [RHEA:21080]
